Sulfate assimilation in Nothoprocta perdicaria

Class: Sulfur metabolism. Proteins placed by automatic annotation (unreviewed entries).

Other members. Genes: PAPSS1 (A0A8C6YTR9), PAPSS2 (A0A8C6ZK26)
